Organism: Elaeis guineensis
Source: MapMan bin assignment (PLAZA 5.0)

Ubiquitin-fold (6):
p5.00_sc00023_p0027, p5.00_sc00025_p0197, p5.00_sc00038_p0061, p5.00_sc00107_p0008, p5.00_sc00122_p0066, p5.00_sc00912_p0003

Peptidase (1):
p5.00_sc00423_p0012

E2 (2):
p5.00_sc00002_p0197, p5.00_sc00023_p0085

MapMan bin: Protein homeostasis > autophagy > phagophore expansion > ATG8-phosphatidylethanolamine conjugation system
Identifier: 19.3.3.4
Parent bin: Protein homeostasis > autophagy > phagophore expansion
Child terms with annotated genes: Protein homeostasis > autophagy > phagophore expansion > ATG8-phosphatidylethanolamine conjugation system > ubiquitin-fold protein (ATG8) (6); Protein homeostasis > autophagy > phagophore expansion > ATG8-phosphatidylethanolamine conjugation system > ATG8-maturation peptidase (ATG4) (1); Protein homeostasis > autophagy > phagophore expansion > ATG8-phosphatidylethanolamine conjugation system > ATG8-conjugation E2 protein (ATG3) (2)
